Organism: Sediminicoccus rosea KRV36, genome GCF_023243115.1 (Alphaproteobacteria); 8 of 12 orthologous groups of one pathway present.

- RlmE, 23S rRNA U2552 (ribose-2'-O)-methylase RlmE/FtsJ (COG0293; EC 2.1.1.166): LHU95_RS16250 (WP_248708008.1, 228 aa)
- RlmH, 23S rRNA pseudoU1915 N3-methylase RlmH (COG1576; EC 2.1.1.177): LHU95_RS05250 (WP_248710329.1, 153 aa)
- RlmJ, 23S rRNA A2030 N6-methylase RlmJ (COG2961; EC 2.1.1.266): LHU95_RS20820 (WP_248708874.1, 271 aa)
- RlmK, 23S rRNA G2069 N7-methylase RlmK or C1962 C5-methylase RlmI (COG1092; EC 2.1.1.264): LHU95_RS10950 (WP_248711397.1, 392 aa)
- RlmL, 23S rRNA G2445 N2-methylase RlmL (COG0116; EC 2.1.1.173): LHU95_RS18705 (WP_248708465.1, 371 aa)
- RlmM, 23S rRNA C2498 (ribose-2'-O)-methylase RlmM (COG2933; EC 2.1.1.186): LHU95_RS09835 (WP_248711533.1, 301 aa)
- RlmN, 23S rRNA A2503 and tRNA A37 adenine C2-methylase RlmN (COG0820; EC 2.1.1.192): LHU95_RS02200 (WP_248709743.1, 396 aa)
- RluA, 23S rRNA- or tRNA-specific pseudouridine synthase RluA (COG0564; EC 5.4.99.28;EC 5.4.99.29): LHU95_RS06380 (WP_248710536.1, 337 aa), LHU95_RS18690 (WP_248708462.1, 323 aa), LHU95_RS23245 (WP_248709329.1, 216 aa)
Not found in this genome: RlmF (COG3129), RlhA (COG0826), MrnC (COG1939), YhaM (COG3481)

Pathway or system: 23S rRNA modification.
